Organism: Metschnikowia bicuspidata. Proteins placed by automatic annotation (unreviewed entries).

Other members. Genes: METBISCDRAFT_19724 (A0A4P9ZAE1), METBISCDRAFT_15975 (A0A4P9ZCD1), METBISCDRAFT_16034 (A0A4P9ZCD3), METBISCDRAFT_30835 (A0A4P9ZCD5), METBISCDRAFT_16715 (A0A4P9ZDM8), METBISCDRAFT_14476 (A0A4P9ZE26), METBISCDRAFT_15817 (A0A4P9ZE33), METBISCDRAFT_12307 (A0A4P9ZH54), METBISCDRAFT_21166 (A0A4P9ZI90), METBISCDRAFT_29811 (A0A4P9ZIF1), METBISCDRAFT_11142 (A0A4P9ZJ17), METBISCDRAFT_145 (A0A4P9ZJ75), METBISCDRAFT_25204 (A0A4P9ZKM7), METBISCDRAFT_20142 (A0A4V1J2J8), METBISCDRAFT_11835 (A0A4V1J3N0)

Pathway: glycosylphosphatidylinositol-anchor biosynthesis (glycolipid biosynthesis) in Metschnikowia bicuspidata.
